Gut microbiome atlas model msp_1087: Starch and sucrose metabolism
Organism: unclassified Mailhella (metagenomic species pangenome msp_1087)
10 reactions.
The model file names no subsystems; reactions are grouped by the subsystem or pathway that their identifiers have in BiGG, VMH, KEGG or MetaCyc, so a group may be only a fragment of its pathway.

1. UDPglucuronate 4-epimerase (rxn01008), EC 5.1.3.6
   UDPglucuronate ⇌ UDPgalacturonate  (cytosol)

2. beta-D-Glucose 1-phosphate 1,6-phosphomutase (rxn01967), EC 5.4.2.6
   beta-D-Glucose 1-phosphate ⇌ beta-D-Glucose 6-phosphate  (cytosol)

3. Dextrin 6-alpha-D-glucanohydrolase (rxn06094), EC 3.2.1.33
   H2O + Starch → D-Glucose + Amylose  (cytosol)

4. Amylomaltase (maltotriose) (rxn08126), EC 2.4.1.25
   Maltose + Amylotriose ⇌ D-Glucose + Maltotetraose  (cytosol)

5. Amylomaltase (maltotetraose) (rxn08127), EC 2.4.1.25
   Maltose + Maltotetraose ⇌ D-Glucose + Maltopentaose  (cytosol)

6. Amylomaltase (maltopentaose) (rxn08128), EC 2.4.1.25
   Maltose + Maltopentaose ⇌ D-Glucose + Maltohexaose  (cytosol)

7. 1,4-alpha-D-Glucan:orthophosphate alpha-D-glucosyltransferase (rxn06096), EC 2.4.1.1
   Phosphate + H+ + Starch ⇌ Glucose-1-phosphate + Amylose  (cytosol)

8. ATP:alpha-D-glucose-1-phosphate adenyltransferase (rxn00695), EC 2.7.7.27
   ATP + Glucose-1-phosphate ⇌ PPi + ADPglucose  (cytosol)

9. CTP:D-glucose-1-phosphate cytidylyltransferase (rxn00702), EC 2.7.7.33
   CTP + Glucose-1-phosphate ⇌ PPi + CDP-glucose  (cytosol)

10. 1,4-alpha-D-Glucan maltohydrolase (rxn06097), EC 3.2.1.2
   Starch → 4 D-Glucose + Maltose  (cytosol)